cell > organisation;RNA > regulation of transcription
Chlamydomonas reinhardtii, MapMan bin assignment (MapMan 3, JGI v5.5)

Parent bin: cell > organisation;RNA
Child terms with annotated genes: cell > organisation;RNA > regulation of transcription > unclassified (2); cell > organisation;RNA > regulation of transcription > AtSR transcription factor family (4); cell > organisation;RNA > regulation of transcription > chromatin remodeling factors (1)

cell > organisation;RNA > regulation of transcription > unclassified (2):
- CHLRE_07g327700v5 (uncharacterized protein)
- CHLRE_10g446700v5 (uncharacterized protein)

cell > organisation;RNA > regulation of transcription > AtSR transcription factor family (4):
- CHLRE_03g173350v5 (uncharacterized protein)
- CHLRE_16g674300v5 (uncharacterized protein)
- CHLRE_16g679221v5 (uncharacterized protein)
- CHLRE_17g702200v5 (uncharacterized protein)

cell > organisation;RNA > regulation of transcription > chromatin remodeling factors (1):
CHLRE_10g448700v5
